D-alanine biosynthesis in Maricaulis maris MCS10

Class: Amino-acid biosynthesis. Proteins placed by automatic annotation (unreviewed entries).

Sub-pathway: D-alanine from L-alanine
Step 1 of 1: alanine racemase (EC 5.1.1.1). Genes: Mmar10_1208 (Q0AQD6)
  L-alanine = D-alanine [RHEA:20249]
